Carbohydrate-active enzymes of one genome, by CAZy family (locus or protein name [GenBank protein]).
Glycoside Hydrolases (GH) in 37 proteins; GlycosylTransferases (GT) in 28 proteins; Carbohydrate Esterases (CE) in 2 proteins; Carbohydrate-Binding Modules (CBM) in 10 proteins

GH1 (1): swp_1634 [ACJ28412.1]
GH2 (1): swp_4524 [ACJ31167.1]
GH3 (3): swp_1623 [ACJ28403.1]; swp_1637 [ACJ28415.1]; swp_1749 [ACJ28518.1]
GH13 (3): swp_2670 [ACJ29404.1]; swp_2674 [ACJ29407.1]; swp_2675 [ACJ29408.1]
GH15 (1): swp_2682 [ACJ29414.1]
GH16 (2): swp_1638 [ACJ28416.1]; swp_0352 (fragment) [ACJ27186.1]
GH18+CBM5+CBM5 (1): swp_0647 [ACJ27465.1]
GH20 (1): swp_3705 [ACJ30389.1]
GH23 (4): swp_0033 [ACJ26881.1]; swp_1466 [ACJ28252.1]; swp_2762 [ACJ29490.1]; swp_4907 [ACJ31527.1]
GH23+CBM50+CBM50+CBM50 (1): swp_2297 [ACJ29043.1]
GH63 (1): swp_5044 [ACJ31658.1]
GH73 (1): swp_1506 [ACJ28291.1]
GH77 (1): swp_1312 [ACJ28100.1]
GH94 (1): swp_4297 [ACJ30948.1]
GH97 (2): swp_2453 [ACJ29196.1]; swp_2676 [ACJ29409.1]
GH103 (3): swp_2851 [ACJ29577.1]; swp_2295 [ACJ29041.1]; swp_3924 [ACJ30598.1]
GH109 (1): swp_1670 [ACJ28445.1]
GHnc (6): swp_1393 [ACJ28179.1]; swp_2584 [ACJ29323.1]; swp_3857 [ACJ30534.1]; swp_3933 [ACJ30606.1]; swp_3925 [ACJ30599.1]; swp_2833 [ACJ29559.1]
GT1 (1): swp_0458 (fragment) [ACJ27289.1]
GT2 (6): swp_0299 [ACJ27136.1]; swp_1607 [ACJ28387.1]; swp_2166 [ACJ28917.1]; swp_0660 [ACJ27478.1]; swp_1561 [ACJ28344.1]; swp_1569 [ACJ28352.1]
GT4 (3): swp_1411 [ACJ28197.1]; swp_1580 (fragment) [ACJ28363.1]; swp_4044 (possible fragment) [ACJ30712.1]
GT5 (1): swp_1318 [ACJ28106.1]
GT9 (3): swp_5054 [ACJ31668.1]; swp_5061 [ACJ31675.1]; swp_5071 [ACJ31685.1]
GT19 (1): swp_3508 [ACJ30202.1]
GT26 (1): swp_1606 [ACJ28386.1]
GT28 (1): swp_2231 [ACJ28980.1]
GT30 (1): swp_5063 [ACJ31677.1]
GT35 (1): swp_1316 [ACJ28104.1]
GT51 (2): swp_4379 [ACJ31024.1]; swp_2060 [ACJ28816.1]
GT80 (1): swp_5060 [ACJ31674.1]
GT104 (1): swp_2617 [ACJ29353.1]
GT119 (2): swp_2230 [ACJ28979.1]; swp_3923 [ACJ30597.1]
GT121 (1): swp_2666 [ACJ29400.1]
GT123 (1): swp_1568 [ACJ28351.1]
GTnc (1): swp_2161 [ACJ28912.1]
CE9 (1): swp_3701 [ACJ30387.1]
CE11 (1): swp_2236 [ACJ28985.1]
CBM41+CBM48+GH13 (1): swp_3411 [ACJ30110.1]
CBM48+GH13 (2): swp_1314 [ACJ28102.1]; swp_1315 [ACJ28103.1]
CBM50 (3): swp_1363 [ACJ28150.1]; swp_0058 [ACJ26905.1]; swp_0785 [ACJ27598.1]
CBMnc (1): swp_4294 [ACJ30945.1]

Together, these records describe Shewanella piezotolerans WP3.